# Glycosphingolipid biosynthesis - globo and isoglobo series - Hyla sarda (Sardinian treefrog)
KEGG pathway hsq00603
Organism: Hyla sarda (Sardinian treefrog) (Eukaryotes > Animals > Amphibians > Anura)
Derived from the reference map by orthology, which does not show that the pathway is active here.
Only part of this genome's gene assignments is listed here.
Class: Metabolism > Glycan biosynthesis and metabolism

Reactions:
* (Gal)4 (GalNAc)1 (Glc)1 (GlcNAc)1 (Cer)1 => (Gal)4 (GalNAc)1 (Glc)1 (GlcNAc)1 (LFuc)1 (Cer)1. GDP-L-fucose + G00103 <=> GDP + G00104 (R05904, EC 2.4.1.152). Catalysed by 4-galactosyl-N-acetylglucosaminide 3-alpha-L-fucosyltransferase: FUT9 (130362129).
* Galactosylgloboside => Monosialylgalactosylgloboside. CMP-N-acetylneuraminate + Galactosylgloboside <=> CMP + Monosialylgalactosylgloboside (R05967, EC 2.4.3.2). Catalysed by beta-galactoside alpha-2,3-sialyltransferase (sialyltransferase 4B): ST3GAL2 (130276284).
